Organism: Helicobacter bizzozeronii CIII-1. Proteins placed by automatic annotation (unreviewed entries).

Sub-pathway: carbamoyl phosphate from bicarbonate
Step 1 of 1: carbamoyl-phosphate synthase (glutamine-hydrolyzing) (EC 6.3.5.5). Genes: carA (HBZC1_00100, F8KQJ2)
  hydrogencarbonate + L-glutamine + 2 ATP + H2O = carbamoyl phosphate + L-glutamate + 2 ADP + phosphate + 2 H(+) [RHEA:18633]
  L-glutamine + H2O = L-glutamate + NH4(+) [RHEA:15889]

Pathway: L-arginine biosynthesis (amino-acid biosynthesis) in Helicobacter bizzozeronii CIII-1.
